# Photosynthesis > photophosphorylation > linear electron flow > ferredoxin-NADP reductase (FNR) activity > FNR membrane-tethering > FNR-interacting protein (TIC62)

Organism: Lolium perenne
Source: MapMan bin assignment (PLAZA 5.0)

Genes assigned to this bin (1):
- V3.Lp_chr5_0G15630

Identifier: 1.1.5.2.2.2
Parent bin: Photosynthesis > photophosphorylation > linear electron flow > ferredoxin-NADP reductase (FNR) activity > FNR membrane-tethering
